EMBL GEMs Kriegella aquimaris DSM 19886: Lipids
Organism: Kriegella aquimaris DSM 19886
7 reactions and 8 genes.
The model file names no subsystems; reactions are grouped by the subsystem or pathway that their identifiers have in BiGG, VMH, KEGG or MetaCyc, so a group may be only a fragment of its pathway.

1. Acetyl CoA C acyltransferase  decanoyl CoA (ACACT5r_1), EC 2.3.1.16
   Acetyl-CoA + Decanoyl CoA ⇌ 3-Oxododecanoyl-CoA + CoA  (cytosol)
   Genes: WP_089887778.1

2. Acetyl CoA C acyltransferase  dodecanoyl CoA (ACACT6r_1)
   Acetyl-CoA + Dodecanoyl CoA n C120CoA ⇌ 3-Oxotetradecanoyl-CoA + CoA  (cytosol)
   Genes: WP_089887778.1

3. Acyl CoA dehydrogenase  2 methylbutnoyl CoA (ACOAD20), EC 1.3.99.2
   O2 + 2 2-Methylbutanoyl-CoA → 2 H2O + 2 Trans-2-Methylbut-2-enoyl-CoA  (cytosol)
   Genes: WP_089887780.1 or WP_089888875.1 or WP_089895060.1

4. Acyl CoA dehydrogenase  decanoyl CoA (ACOAD4_1), EC 1.1.1, 1.3.99.3
   NAD+ + Decanoyl CoA ⇌ Trans-Dec-2-enoyl-CoA + H+ + NADH  (cytosol)
   Genes: WP_089888776.1 or WP_089895060.1

5. Acyl CoA dehydrogenase  dodecanoyl CoA (ACOAD5_1)
   NAD+ + Dodecanoyl CoA n C120CoA ⇌ H+ + NADH + Trans Dodec 2 enoyl CoA  (cytosol)
   Genes: WP_089888776.1 or WP_089895060.1

6. 3 hydroxyacyl CoA dehydrogenase (HACOADr)
   NAD+ + 3-Hydroxy-2-methylpropanoate → H+ + NADH + S Methylmalonate semialdehyde  (cytosol)
   Genes: WP_089887775.1

7. B-ketoacyl synthetase (n-C14:0) (KAS2), EC 2.3.1.41
   Acetyl-CoA + 17 H+ + 6 Malonyl-CoA + 12 NADPH → 6 CO2 + 7 CoA + 5 H2O + 12 NADP+ + Tetradecanoate (n-C14:0)  (cytosol)
   Genes: WP_089886542.1 and WP_089894244.1